Protein biosynthesis > translation initiation > Pre-Initiation Complex (PIC) module > eIF2 Met-tRNA binding factor activity > eIF2-GTP hydrolysis activating factor (eIF5)
Triticum turgidum, MapMan bin assignment (PLAZA 5.0)

Identifier: 17.4.1.2.2
Parent bin: Protein biosynthesis > translation initiation > Pre-Initiation Complex (PIC) module > eIF2 Met-tRNA binding factor activity

Genes assigned to this bin (6):
TRITD6Av1G035140, TRITD6Av1G037890, TRITD6Av1G181270, TRITD6Bv1G048260, TRITD6Bv1G050900, TRITD6Bv1G170040
